LPS core biosynthesis in Pseudomonas moraviensis

Class: Bacterial outer membrane biogenesis. Proteins placed by automatic annotation (unreviewed entries).

Member: D-glycero-beta-D-manno-heptose 1-phosphate adenylyltransferase (EC 2.7.7.70); D-glycero-beta-D-manno-heptose-7-phosphate kinase (EC 2.7.1.167). Genes: hldE (CKQ80_11295, A0A2A2PKV6)
  D-glycero-beta-D-manno-heptose 1-phosphate + ATP + H(+) = ADP-D-glycero-beta-D-manno-heptose + diphosphate [RHEA:27465]
  D-glycero-beta-D-manno-heptose 7-phosphate + ATP = D-glycero-beta-D-manno-heptose 1,7-bisphosphate + ADP + H(+) [RHEA:27473]
Member: lipid IVA 3-deoxy-D-manno-octulosonic acid transferase (EC 2.4.99.12). Genes: CKQ80_11265 (A0A2A2PJS1)
  lipid IVA (E. coli) + CMP-3-deoxy-beta-D-manno-octulosonate = alpha-Kdo-(2->6)-lipid IVA (E. coli) + CMP + H(+) [RHEA:28066]
Other members. Genes: CKQ80_11375 (A0A2A2PJU1)
